Membrane Lipid Metabolism in Herpetosiphon geysericola DSM 7119
Subsystem of EMBL GEMs Herpetosiphon geysericola DSM 7119, a genome-scale metabolic model of Herpetosiphon geysericola DSM 7119. It holds 53 reactions and 31 genes.
The model file names no subsystems; reactions are grouped by the subsystem or pathway that their identifiers have in BiGG, VMH, KEGG or MetaCyc, so a group may be only a fragment of its pathway.

1. Acyl-CoA dehydrogenase (butanoyl-CoA) (ACOAD1f), EC 1.3.99.3
   Butanoyl-CoA + FAD <-> Crotonoyl-CoA + FADH2  (cytosol)
   Genes: WP_054532859.1 or WP_054532940.1 or WP_054532941.1 or WP_054535022.1 or WP_054535585.1

2. 3-hydroxyacyl-CoA dehydratase (3-hydroxybutanoyl-CoA) (ECOAH1), EC 4.2.1.55
   (S)-3-Hydroxybutanoyl-CoA <-> Crotonoyl-CoA + H2O  (cytosol)
   Genes: WP_054533686.1 or WP_054535425.1 or WP_083469738.1

3. Acyl-CoA dehydrogenase (hexanoyl-CoA) (ACOAD2f), EC 1.3.99.3
   FAD + Hexanoyl-CoA (n-C6:0CoA) <-> FADH2 + Trans-Hex-2-enoyl-CoA  (cytosol)
   Genes: WP_054532859.1 or WP_054532940.1 or WP_054532941.1 or WP_054535022.1 or WP_054535585.1

4. 3-hydroxyacyl-CoA dehydratase (3-hydroxyhexanoyl-CoA) (ECOAH2), EC 4.2.1.74
   (S)-3-Hydroxyhexanoyl-CoA <-> H2O + Trans-Hex-2-enoyl-CoA  (cytosol)
   Genes: WP_054533686.1 or WP_054535425.1 or WP_083469738.1

5. Acyl-CoA dehydrogenase (octanoyl-CoA) (ACOAD3f), EC 1.3.99.3
   FAD + Octanoyl-CoA (n-C8:0CoA) <-> FADH2 + Trans-Oct-2-enoyl-CoA  (cytosol)
   Genes: WP_054532940.1 or WP_054532941.1 or WP_054535022.1 or WP_054535585.1

6. 3-hydroxyacyl-CoA dehydratase (3-hydroxyoctanoyl-CoA) (ECOAH3), EC 4.2.1.74
   (S)-3-Hydroxyoctanoyl-CoA <-> H2O + Trans-Oct-2-enoyl-CoA  (cytosol)
   Genes: WP_054533686.1 or WP_054535425.1 or WP_083469738.1

7. Acyl-CoA dehydrogenase (dodecanoyl-CoA) (ACOAD5f), EC 1.3.99.3
   Dodecanoyl-CoA (n-C12:0CoA) + FAD -> Trans-Dodec-2-enoyl-CoA + FADH2  (cytosol)
   Genes: WP_054532940.1 or WP_054532941.1 or WP_054535022.1 or WP_054535585.1

8. 3-hydroxyacyl-CoA dehydratase (3-hydroxydodecanoyl-CoA) (ECOAH5), EC 4.2.1.74
   (S)-3-Hydroxydodecanoyl-CoA <-> Trans-Dodec-2-enoyl-CoA + H2O  (cytosol)
   Genes: WP_054533686.1 or WP_054535425.1 or WP_083469738.1

9. Acyl-CoA dehydrogenase (tetradecanoyl-CoA) (ACOAD6f), EC 1.3.99.3
   FAD + Tetradecanoyl-CoA (n-C14:0CoA) <-> FADH2 + Trans-Tetradec-2-enoyl-CoA  (cytosol)
   Genes: WP_054532940.1 or WP_054532941.1 or WP_054535022.1 or WP_054535585.1

10. 3-cis-2-trans-enoyl-CoA isomerase (CTECOAI6), EC 5.3.3.8
   Tetradecenoyl-CoA (n-C14:1CoA) <-> Trans-Tetradec-2-enoyl-CoA  (cytosol)
   Genes: WP_054533686.1 or WP_054535425.1 or WP_054537042.1 or WP_083469738.1

11. 3-hydroxyacyl-CoA dehydratase (3-hydroxytetradecanoyl-CoA) (ECOAH6), EC 4.2.1.74
   (S)-3-Hydroxytetradecanoyl-CoA <-> H2O + Trans-Tetradec-2-enoyl-CoA  (cytosol)
   Genes: WP_054533686.1 or WP_054535425.1 or WP_083469738.1

12. Acyl-CoA dehydrogenase (octadecanoyl-CoA) (ACOAD8f)
   FAD + Stearoyl-CoA (n-C18:0CoA) <-> FADH2 + Trans-Octadec-2-enoyl-CoA  (cytosol)
   Genes: WP_054532940.1 or WP_054532941.1 or WP_054535022.1 or WP_054535585.1

13. 3-cis-2-trans-enoyl-CoA isomerase (CTECOAI8), EC 5.3.3.8
   Octadecenoyl-CoA (n-C18:1CoA) <-> Trans-Octadec-2-enoyl-CoA  (cytosol)
   Genes: WP_054533686.1 or WP_054535425.1 or WP_054537042.1 or WP_083469738.1

14. 3-hydroxyacyl-CoA dehydratase (3-hydroxyoctadecanoyl-CoA) (ECOAH8), EC 4.2.1.134
   (S)-3-Hydroxyoctadecanoyl-CoA <-> H2O + Trans-Octadec-2-enoyl-CoA  (cytosol)
   Genes: WP_054533686.1 or WP_054535425.1 or WP_083469738.1

15. 3-cis-2-trans-enoyl-CoA isomerase (CTECOAI7), EC 5.3.3.8
   Hexadecenoyl-CoA (n-C16:1CoA) <-> Trans-Hexadec-2-enoyl-CoA  (cytosol)
   Genes: WP_054533686.1 or WP_054535425.1 or WP_054537042.1 or WP_083469738.1

16. Acyl-CoA dehydrogenase (hexadecanoyl-CoA) (ACOAD7f), EC 1.3.99.3
   FAD + Palmitoyl-CoA (n-C16:0CoA) <-> FADH2 + Trans-Hexadec-2-enoyl-CoA  (cytosol)
   Genes: WP_054532940.1 or WP_054532941.1 or WP_054535022.1 or WP_054535585.1

17. 3-hydroxyacyl-CoA dehydratase (3-hydroxyhexadecanoyl-CoA) (ECOAH7), EC 4.2.1.74
   (S)-3-Hydroxyhexadecanoyl-CoA <-> H2O + Trans-Hexadec-2-enoyl-CoA  (cytosol)
   Genes: WP_054533686.1 or WP_054535425.1 or WP_083469738.1

18. Acetyl-CoA C-acetyltransferase (ACACT1r), EC 2.3.1.9
   2 Acetyl-CoA <-> Acetoacetyl-CoA + CoA  (cytosol)
   Genes: WP_054532829.1 or WP_054535227.1 or WP_054535802.1

19. 3-hydroxyacyl-CoA dehydrogenase (acetoacetyl-CoA) (HACD1), EC 1.1.1.35
   Acetoacetyl-CoA + H+ + NADH <-> (S)-3-Hydroxybutanoyl-CoA + NAD+  (cytosol)
   Genes: WP_054533685.1

20. 3-hydroxyacyl-CoA dehydrogenase (acetoacetyl-CoA) (HACD1i), EC 1.1.1.35
   (S)-3-Hydroxybutanoyl-CoA + NAD+ -> Acetoacetyl-CoA + H+ + NADH  (cytosol)
   Genes: WP_054532830.1 or WP_054537042.1

21. 3-ketoacyl-CoA thiolase (KAT1), EC 2.3.1.9
   Acetoacetyl-CoA + CoA -> 2 Acetyl-CoA  (cytosol)
   Genes: WP_054532829.1

22. Acetyl-CoA C-acyltransferase (butanoyl-CoA) (r) (ACACT2r), EC 2.3.1.9
   Acetyl-CoA + Butanoyl-CoA <-> 3-Oxohexanoyl-CoA + CoA  (cytosol)
   Genes: WP_054532829.1 or WP_054532861.1

23. 3-hydroxyacyl-CoA dehydrogenase (3-oxohexanoyl-CoA) (HACD2), EC 1.1.1.35
   3-Oxohexanoyl-CoA + H+ + NADH <-> (S)-3-Hydroxyhexanoyl-CoA + NAD+  (cytosol)
   Genes: WP_054532863.1 or WP_054533685.1

24. 3-hydroxyacyl-CoA dehydrogenase (3-oxohexanoyl-CoA) (HACD2i), EC 1.1.1.35
   (S)-3-Hydroxyhexanoyl-CoA + NAD+ -> 3-Oxohexanoyl-CoA + H+ + NADH  (cytosol)
   Genes: WP_054532830.1 or WP_054537042.1

25. Acetyl-CoA C-acyltransferase (hexanoyl-CoA) (r) (ACACT3r), EC 2.3.1.9
   Acetyl-CoA + Hexanoyl-CoA (n-C6:0CoA) <-> 3-Oxooctanoyl-CoA + CoA  (cytosol)
   Genes: WP_054532829.1 or WP_054532861.1

26. 3-hydroxyacyl-CoA dehydrogenase (3-oxooctanoyl-CoA) (HACD3), EC 1.1.1.35
   3-Oxooctanoyl-CoA + H+ + NADH <-> (S)-3-Hydroxyoctanoyl-CoA + NAD+  (cytosol)
   Genes: WP_054532863.1 or WP_054533685.1

27. 3-hydroxyacyl-CoA dehydrogenase (3-oxooctanoyl-CoA) (HACD3i), EC 1.1.1.35
   (S)-3-Hydroxyoctanoyl-CoA + NAD+ -> 3-Oxooctanoyl-CoA + H+ + NADH  (cytosol)
   Genes: WP_054532830.1 or WP_054537042.1

28. Acetyl-CoA C-acyltransferase (octanoyl-CoA) (r) (ACACT4r), EC 2.3.1.9
   Acetyl-CoA + Octanoyl-CoA (n-C8:0CoA) <-> 3-Oxodecanoyl-CoA + CoA  (cytosol)
   Genes: WP_054532829.1 or WP_054532861.1

29. 3-hydroxyacyl-CoA dehydrogenase (3-oxodecanoyl-CoA) (HACD4), EC 1.1.1.35
   3-Oxodecanoyl-CoA + H+ + NADH <-> (S)-3-Hydroxydecanoyl-CoA + NAD+  (cytosol)
   Genes: WP_054532863.1 or WP_054533685.1

30. 3-hydroxyacyl-CoA dehydratase (3-hydroxydecanoyl-CoA) (ECOAH4), EC 4.2.1.74
   (S)-3-Hydroxydecanoyl-CoA <-> Trans-Dec-2-enoyl-CoA + H2O  (cytosol)
   Genes: WP_054533686.1 or WP_054535425.1 or WP_083469738.1

31. Acyl-CoA dehydrogenase (decanoyl-CoA) (ACOAD4f), EC 1.3.99.3
   Decanoyl-CoA (n-C10:0CoA) + FAD <-> Trans-Dec-2-enoyl-CoA + FADH2  (cytosol)
   Genes: WP_054532940.1 or WP_054532941.1 or WP_054535022.1 or WP_054535585.1

32. 3-hydroxyacyl-CoA dehydrogenase (3-oxodecanoyl-CoA) (HACD4i), EC 1.1.1.35
   (S)-3-Hydroxydecanoyl-CoA + NAD+ -> 3-Oxodecanoyl-CoA + H+ + NADH  (cytosol)
   Genes: WP_054532830.1 or WP_054537042.1

33. Acetyl-CoA C-acyltransferase (dodecanoyl-CoA) (r) (ACACT6r), EC 2.3.1.9
   Acetyl-CoA + Dodecanoyl-CoA (n-C12:0CoA) <-> 3-Oxotetradecanoyl-CoA + CoA  (cytosol)
   Genes: WP_054532829.1

34. 3-hydroxyacyl-CoA dehydrogenase (3-oxotetradecanoyl-CoA) (HACD6), EC 1.1.1.35
   3-Oxotetradecanoyl-CoA + H+ + NADH <-> (S)-3-Hydroxytetradecanoyl-CoA + NAD+  (cytosol)
   Genes: WP_054532863.1 or WP_054533685.1

35. 3-hydroxyacyl-CoA dehydrogenase (3-oxotetradecanoyl-CoA) (HACD6i), EC 1.1.1.35
   (S)-3-Hydroxytetradecanoyl-CoA + NAD+ -> 3-Oxotetradecanoyl-CoA + H+ + NADH  (cytosol)
   Genes: WP_054532830.1 or WP_054537042.1

36. Acetyl-CoA C-acyltransferase (tetradecanoyl-CoA) (r) (ACACT7r), EC 2.3.1.9
   Acetyl-CoA + Tetradecanoyl-CoA (n-C14:0CoA) <-> 3-Oxohexadecanoyl-CoA + CoA  (cytosol)
   Genes: WP_054532829.1 or WP_054532861.1

37. 3-hydroxyacyl-CoA dehydrogenase (3-oxohexadecanoyl-CoA) (HACD7), EC 1.1.1.35
   3-Oxohexadecanoyl-CoA + H+ + NADH <-> (S)-3-Hydroxyhexadecanoyl-CoA + NAD+  (cytosol)
   Genes: WP_054532863.1 or WP_054533685.1

38. 3-hydroxyacyl-CoA dehydrogenase (3-oxohexadecanoyl-CoA) (HACD7i), EC 1.1.1.35
   (S)-3-Hydroxyhexadecanoyl-CoA + NAD+ -> 3-Oxohexadecanoyl-CoA + H+ + NADH  (cytosol)
   Genes: WP_054532830.1 or WP_054537042.1

39. Acetyl-CoA acyltransferase (hexadecanoyl-CoA), (r) (ACACT8r)
   3-Oxooctadecanoyl-CoA + CoA <-> Acetyl-CoA + Palmitoyl-CoA (n-C16:0CoA)  (cytosol)
   Genes: WP_054532829.1

40. Acetyl-CoA carboxylase (ACCOAC), EC 6.4.1.2
   Acetyl-CoA + ATP + Bicarbonate -> ADP + H+ + Malonyl-CoA + Phosphate  (cytosol)
   Genes: WP_054534890.1 and WP_054535346.1 and WP_054535669.1 and WP_054537020.1

41. Malonyl-CoA-ACP transacylase (MCOATA), EC 2.3.1.86
   Acyl carrier protein + Malonyl-CoA <-> CoA + Malonyl-[acyl-carrier protein]  (cytosol)
   Genes: WP_054537024.1

42. Beta-ketoacyl-ACP synthase (KAS14), EC 2.3.1.86
   Acetyl-ACP + H+ + Malonyl-[acyl-carrier protein] -> Acyl carrier protein + Acetoacetyl-ACP + CO2  (cytosol)
   Genes: WP_054533246.1 or WP_054533766.1 or WP_054537025.1 or WP_054537263.1 or (WP_054533246.1 and WP_083470078.1)

43. Acetyl-CoA ACP transacylase (ACOATA), EC 2.3.1.86
   Acyl carrier protein + Acetyl-CoA <-> Acetyl-ACP + CoA  (cytosol)
   Genes: WP_054533246.1 or WP_054537025.1 or WP_054537263.1 or WP_083470078.1 or (WP_054537017.1 and WP_054537263.1)

44. Beta-ketoacyl-ACP synthase (2) (KAS15), EC 2.3.1.180
   Acetyl-CoA + H+ + Malonyl-[acyl-carrier protein] -> Acetoacetyl-ACP + CO2 + CoA  (cytosol)
   Genes: WP_054533246.1 or WP_054537025.1 or WP_054537263.1 or (WP_054533246.1 and WP_083470078.1)

45. 3-hydroxy-myristoyl-ACP synthesis (KAS16)
   Dodecanoyl-ACP (n-C12:0ACP) + 2 H+ + Malonyl-[acyl-carrier protein] + NADPH -> (R)-3-Hydroxytetradecanoyl-[acyl-carrier protein] + Acyl carrier protein + CO2 + NADP+  (cytosol)
   Genes: (WP_054533766.1 and WP_054537021.1) or (WP_054533246.1 and WP_054534704.1 and WP_083470078.1) or (WP_054533246.1 and WP_054536865.1 and WP_083470078.1) or (WP_054533246.1 and WP_054537021.1 and WP_083470078.1)

46. Malonyl-ACP decarboxylase (MACPD), EC 4.1.1.87
   H+ + Malonyl-[acyl-carrier protein] -> Acetyl-ACP + CO2  (cytosol)
   Genes: WP_054533246.1 or WP_054537025.1 or WP_054537263.1

47. Acetyl-CoA C-acyltransferase (decanoyl-CoA) (r) (ACACT5r), EC 2.3.1.9
   3-Oxododecanoyl-CoA + CoA -> Acetyl-CoA + Decanoyl-CoA (n-C10:0CoA)  (cytosol)
   Genes: WP_054532829.1

48. CDP-Diacylglycerol pyrophostatase (Ecoli) (CDAPPA_EC)
   H2O + 0.02 CDPdiacylglycerol (E coli) -> CMP + 2 H+ + 0.02 Phosphatidate (E.coli)  (cytosol)

49. CDP-Diacylglycerol synthetase (Ecoli) (DASYN_EC)
   CTP + H+ + 0.02 Phosphatidate (E.coli) <-> Diphosphate + 0.02 CDPdiacylglycerol (E coli)  (cytosol)
   Genes: WP_054535961.1

50. 3-hydroxyacyl-CoA dehydrogenase (3-oxododecanoyl-CoA) (HACD5), EC 1.1.1.35
   3-Oxododecanoyl-CoA + H+ + NADH <-> (S)-3-Hydroxydodecanoyl-CoA + NAD+  (cytosol)
   Genes: WP_054532863.1 or WP_054533685.1

51. 3-hydroxyacyl-CoA dehydrogenase (3-oxododecanoyl-CoA) (HACD5i), EC 1.1.1.35
   (S)-3-Hydroxydodecanoyl-CoA + NAD+ -> 3-Oxododecanoyl-CoA + H+ + NADH  (cytosol)
   Genes: WP_054532830.1 or WP_054537042.1

52. 3-hydroxyacyl-CoA dehydrogenase (3-oxooctadecanoyl-CoA), peroxisomal (HACD8), EC 1.1.1.35
   3-Oxooctadecanoyl-CoA + H+ + NADH <-> (S)-3-Hydroxyoctadecanoyl-CoA + NAD+  (cytosol)
   Genes: WP_054533685.1

53. 3-hydroxyacyl-CoA dehydrogenase (3-oxooctadecanoyl-CoA) (HACD8i), EC 1.1.1.35
   (S)-3-Hydroxyoctadecanoyl-CoA + NAD+ -> 3-Oxooctadecanoyl-CoA + H+ + NADH  (cytosol)
   Genes: WP_054537042.1